Galactose metabolism in Moniliophthora roreri MCA 2997

Class: Carbohydrate metabolism. Proteins placed by automatic annotation (unreviewed entries).

Member: galactokinase (EC 2.7.1.6). Genes: Moror_6798 (V2XBK4)
  alpha-D-galactose + ATP = alpha-D-galactose 1-phosphate + ADP + H(+) [RHEA:13553]
Member: UDP-glucose--hexose-1-phosphate uridylyltransferase (EC 2.7.7.12). Genes: Moror_6224 (V2WW64)
  alpha-D-galactose 1-phosphate + UDP-alpha-D-glucose = alpha-D-glucose 1-phosphate + UDP-alpha-D-galactose [RHEA:13989]
Member: UDP-glucose 4-epimerase (EC 5.1.3.2). Genes: Moror_1697 (V2XKP3)
  UDP-alpha-D-glucose = UDP-alpha-D-galactose [RHEA:22168]
